L-phenylalanine biosynthesis in Pleomorphomonas diazotrophica

Class: Amino-acid biosynthesis. Proteins placed by automatic annotation (unreviewed entries).

Sub-pathway: phenylpyruvate from prephenate
Step 1 of 1: prephenate dehydratase (EC 4.2.1.51). Genes: CXZ10_08420 (A0A1I4TDT9)
  prephenate + H(+) = 3-phenylpyruvate + CO2 + H2O [RHEA:21648]
